A KEGG organism pathway
Organism: Pseudomonas putida DOT-T1E (Prokaryotes > Bacteria > other Gammaproteobacteria > Pseudomonas)
Projected from a reference pathway through KEGG orthologs, so not all of it need apply to this organism.

## Reaction sequence 1
1) Acetyl-CoA + Oxaloacetate <=> Citrate. Citrate + CoA <=> Acetyl-CoA + H2O + Oxaloacetate (R00351, EC 2.3.3.1, 2.3.3.5). Catalysed by citrate synthase: gltA (T1E_0434); 2-methylcitrate synthase: prpC (T1E_5347).
2) Citrate <=> cis-Aconitate. Citrate <=> cis-Aconitate + H2O (R01325, EC 4.2.1.3). Catalysed by aconitate hydratase: acnA (T1E_5164); aconitate hydratase 2 / 2-methylisocitrate dehydratase: acnB (T1E_5343).
3) cis-Aconitate <=> Isocitrate. Isocitrate <=> cis-Aconitate + H2O (R01900, EC 4.2.1.3). Catalysed by aconitate hydratase: acnA; aconitate hydratase 2 / 2-methylisocitrate dehydratase: acnB.
4) Isocitrate => Glyoxylate. Isocitrate <=> Succinate + Glyoxylate (R00479, EC 4.1.3.1). Catalysed by isocitrate/methylisocitrate lyase: aceA (T1E_5014).
5) Acetyl-CoA + Glyoxylate <=> (S)-Malate. (S)-Malate + CoA <=> Acetyl-CoA + H2O + Glyoxylate (R00472, EC 2.3.3.9). Catalysed by malate synthase: glcB (T1E_2197).
6) (S)-Malate <=> Oxaloacetate. (S)-Malate + NAD+ <=> Oxaloacetate + NADH + H+ (R00342, EC 1.1.1.37). Catalysed by malate dehydrogenase: T1E_0782.

## Further reactions
  Acetyl-CoA => Acetoacetyl-CoA. 2 Acetyl-CoA <=> CoA + Acetoacetyl-CoA (R00238, EC 2.3.1.16, 2.3.1.9). Catalysed by acetyl-CoA C-acetyltransferase: thio (T1E_0548), thlA (T1E_0149), fadI (T1E_3753), pkt3 (T1E_3602).
  (R)-3-Hydroxybutanoyl-CoA => Crotonoyl-CoA. (R)-3-Hydroxybutanoyl-CoA <=> Crotonoyl-CoA + H2O (R03027, EC 4.2.1.55). Catalysed by 3-hydroxybutyryl-CoA dehydratase: T1E_3097.
  2-Phosphoglycolate => Glycolate. 2-Phosphoglycolate + H2O <=> Glycolate + Orthophosphate (R01334, EC 3.1.3.18). Catalysed by phosphoglycolate phosphatase: gph (T1E_2137), T1E_0919, T1E_1286.
  Glycolate + Oxygen <=> Glyoxylate + Hydrogen peroxide (R00475, EC 1.1.3.15). Catalysed by glycolate dehydrogenase FAD-linked subunit: glcD (T1E_0140); glycolate dehydrogenase FAD-binding subunit: glcE (T1E_0141); glycolate dehydrogenase iron-sulfur subunit: glcF (T1E_0142).
  Hydrogen peroxide => Oxygen. 2 Hydrogen peroxide <=> Oxygen + 2 H2O (R00009, EC 1.11.1.6). Catalysed by catalase: catC (T1E_4765), srpA (T1E_1657), T1E_3479.
  Glycine => L-Serine. 5,10-Methylenetetrahydrofolate + Glycine + H2O <=> Tetrahydrofolate + L-Serine (R00945, EC 2.1.2.1). Catalysed by glycine hydroxymethyltransferase: glyA (T1E_0766), glyA-1 (T1E_3549), T1E_5528.
  Hydroxypyruvate => D-Glycerate. D-Glycerate + NAD+ <=> Hydroxypyruvate + NADH + H+ (R01388, EC 1.1.1.29, 1.1.1.81). Catalysed by glycerate dehydrogenase: hprA (T1E_0952); glyoxylate/hydroxypyruvate/2-ketogluconate reductase: T1E_1575.
  Hydroxypyruvate => D-Glycerate. D-Glycerate + NADP+ <=> Hydroxypyruvate + NADPH + H+ (R01392, EC 1.1.1.79, 1.1.1.81). Catalysed by glyoxylate/hydroxypyruvate/2-ketogluconate reductase: T1E_1575.
  Glycine => Ammonia. Glycine + Tetrahydrofolate + NAD+ <=> 5,10-Methylenetetrahydrofolate + Ammonia + CO2 + NADH + H+ (R01221, EC 1.4.1.27). Catalysed by glycine cleavage system P protein (glycine dehydrogenase): gcvP-2 (T1E_4435), gcvP-1 (T1E_1964); dihydrolipoyl dehydrogenase: lpdG (T1E_0427), lpd3 (T1E_3946), lpdV (T1E_5102); glycine cleavage system T protein (aminomethyltransferase): T1E_4433, gcvT (T1E_1962); glycine cleavage system H protein: T1E_4434, gcvH (T1E_1965).
  Glyoxylate => 2-Hydroxy-3-oxopropanoate. 2 Glyoxylate <=> 2-Hydroxy-3-oxopropanoate + CO2 (R00013, EC 4.1.1.47). Catalysed by tartronate-semialdehyde synthase: gcl (T1E_3071).
  Formate <=> CO2. Formate + NAD+ <=> H+ + CO2 + NADH (R00519, EC 1.17.1.9). Catalysed by formate dehydrogenase major subunit: fdoG (T1E_3488), T1E_3489, yjgC (T1E_1268); formate dehydrogenase iron-sulfur subunit: nuoF2 (T1E_1267), fdoH (T1E_3490); formate dehydrogenase subunit delta: T1E_1269; formate dehydrogenase subunit gamma: T1E_1266, fdoI (T1E_3491).
  Glycolate <=> Glyoxylate. Glycolate + NADP+ <=> Glyoxylate + NADPH + H+ (R00465, EC 1.1.1.79). Catalysed by glyoxylate/hydroxypyruvate/2-ketogluconate reductase: T1E_1575.
  Glycolate => Glyoxylate. Glycolate + Acceptor <=> Glyoxylate + Reduced acceptor (R00476, EC 1.1.99.14). Catalysed by glycolate dehydrogenase FAD-linked subunit: glcD; glycolate dehydrogenase FAD-binding subunit: glcE; glycolate dehydrogenase iron-sulfur subunit: glcF.
  Glycolate <=> Glyoxylate. Glycolate + NAD+ <=> Glyoxylate + NADH + H+ (R00717, EC 1.1.1.29). Catalysed by glycerate dehydrogenase: hprA.
  L-Glutamate => L-Glutamine. ATP + L-Glutamate + Ammonia <=> ADP + Orthophosphate + L-Glutamine (R00253, EC 6.3.1.2). Catalysed by glutamine synthetase: glnA (T1E_0178), T1E_4443, T1E_4444, puuA (T1E_0852), T1E_1075, glnT (T1E_2050), T1E_1260, T1E_4014, T1E_5097.
  Hydroxypyruvate <=> 2-Hydroxy-3-oxopropanoate (R01394, EC 5.3.1.22). Catalysed by hydroxypyruvate isomerase: hyi (T1E_3072).
  D-Glycerate <=> 2-Hydroxy-3-oxopropanoate. D-Glycerate + NAD+ <=> 2-Hydroxy-3-oxopropanoate + NADH + H+ (R01745, EC 1.1.1.60). Catalysed by 2-hydroxy-3-oxopropionate reductase: glxR (T1E_3073).
  D-Glycerate <=> 2-Hydroxy-3-oxopropanoate. D-Glycerate + NADP+ <=> 2-Hydroxy-3-oxopropanoate + NADPH + H+ (R01747, EC 1.1.1.60). Catalysed by 2-hydroxy-3-oxopropionate reductase: glxR.
  D-Glycerate => 2-Phospho-D-glycerate. D-Glycerate + ATP <=> 2-Phospho-D-glycerate + ADP (R08572, EC 2.7.1.165). Catalysed by glycerate 2-kinase: glxK (T1E_1046); glycerate 2-kinase: ttuD (T1E_3075).
  Acetate => Acetyl-CoA. ATP + Acetate + CoA <=> AMP + Diphosphate + Acetyl-CoA (R00235, EC 6.2.1.1). Catalysed by acetyl-CoA synthetase: acsA (T1E_0550), acsB (T1E_0628), T1E_4053.
  (R,R)-Tartaric acid <=> Oxaloacetate. (R,R)-Tartaric acid <=> Oxaloacetate + H2O (R00339, EC 4.2.1.32). Catalysed by L(+)-tartrate dehydratase alpha subunit: ttdA (T1E_1253); L(+)-tartrate dehydratase beta subunit: ttdB (T1E_1252).
  4-Hydroxy-2-oxoglutarate <=> Pyruvate + Glyoxylate (R00470, EC 4.1.3.42). Catalysed by 2-dehydro-3-deoxyphosphogluconate aldolase / (4S)-4-hydroxy-2-oxoglutarate aldolase: T1E_2001.
  N-Formylderivatives => Formate. N-Formyl-L-glutamate + H2O <=> Formate + L-Glutamate (R00525, EC 3.5.1.68). Catalysed by N-formylglutamate deformylase: T1E_2484.
  N-Formylderivatives => Formate. 10-Formyltetrahydrofolate + H2O <=> Formate + Tetrahydrofolate (R00944, EC 3.5.1.10). Catalysed by formyltetrahydrofolate deformylase: purU (T1E_0221), T1E_2048, T1E_3544.

## Compounds on the reference map, across all species
Oxygen; CO2; Ammonia; Pyruvate; Acetyl-CoA; L-Glutamate; 2-Oxoglutarate; Hydrogen peroxide; Acetate; Oxaloacetate; Glycine; Succinate; Glyoxylate; Formate; L-Glutamine; L-Serine; Succinyl-CoA; Propanoyl-CoA; Glycerone phosphate; Butanoyl-CoA; (S)-Malate; Citrate; Glycolate; Hydroxypyruvate; 3-Phospho-D-glycerate; Oxalate; D-Glycerate; Glycolaldehyde; Isocitrate; Oxalyl-CoA; Acetoacetyl-CoA; cis-Aconitate; meso-Tartaric acid; 2-Phospho-D-glycerate; (S)-Methylmalonyl-CoA; Formyl-CoA; Crotonoyl-CoA; Pentanoyl-CoA; (R,R)-Tartaric acid; Dihydroxyfumarate; 2-Phosphoglycolate; 4-Hydroxy-2-oxoglutarate; 2-Hydroxy-3-oxopropanoate; D-Ribulose 1,5-bisphosphate; (R)-Methylmalonyl-CoA; Ethylene glycol; Mesaconate; 3-Ethylmalate; 3-Oxalomalate; 3-Propylmalate; Formyl phosphate; 2-Hydroxy-3-oxoadipate; 2-Hydroxy-3-oxosuccinate; trans-2,3-Epoxysuccinate; (R)-3-Hydroxybutanoyl-CoA; L-threo-3-Methylaspartate; L-Malyl-CoA; L-erythro-3-Methylmalyl-CoA; 2-Methylfumaryl-CoA; N-Formylderivatives; (2S)-Ethylmalonyl-CoA; (2S)-Methylsuccinyl-CoA; (2R)-Ethylmalonyl-CoA; D-Ribulose 1-phosphate

Name of this pathway: Glyoxylate and dicarboxylate metabolism - Pseudomonas putida DOT-T1E
KEGG pathway ppx00630
Class: Metabolism > Carbohydrate metabolism

## Modules complete in this genome
  Glyoxylate cycle (M00012)
  Glycine cleavage system (M00621)

## Related pathways
  Glycolysis / Gluconeogenesis; Citrate cycle (TCA cycle); Pentose phosphate pathway; Ascorbate and aldarate metabolism; Fatty acid degradation; Purine metabolism; Alanine, aspartate and glutamate metabolism; Glycine, serine and threonine metabolism; Pyruvate metabolism; Carbon fixation by Calvin cycle; Vitamin B6 metabolism; Nitrogen metabolism
